Organism: Fusarium pseudograminearum CS3096. Proteins placed by automatic annotation (unreviewed entries).

Member: enoyl-CoA hydratase 2 (EC 4.2.1.119); (3R)-hydroxyacyl-CoA dehydrogenase (EC 1.1.1.n12). Genes: FPSE_05924 (K3VKK9)
  a (3R)-3-hydroxyacyl-CoA = a (2E)-enoyl-CoA + H2O [RHEA:26526]
  a (3R)-3-hydroxyacyl-CoA + NAD(+) = a 3-oxoacyl-CoA + NADH + H(+) [RHEA:32711]
Other members. Genes: FPSE_03878 (K3W1H9)

Pathway: fatty acid beta-oxidation (lipid metabolism) in Fusarium pseudograminearum CS3096.
